One subsystem of KBase model GCF_000022385.1, a genome-scale metabolic model of Saccharolobus islandicus L.S.2.15: 10 reactions and 10 genes.
The model file names no subsystems; reactions are grouped by the subsystem or pathway that their identifiers have in BiGG, VMH, KEGG or MetaCyc, so a group may be only a fragment of its pathway.

1. nonpolar-amino-acid-transporting ATPase, EC 3.6.3.22
   H2O [cytosol] + ATP [cytosol] + L-Leucine [extracellular space] → ADP [cytosol] + Phosphate [cytosol] + H+ [cytosol] + L-Leucine [cytosol]
   Genes: LS215_RS13090 or LS215_RS13100 or LS215_RS13095

2. spermidine transport via ABC system, EC 3.6.3.31
   H2O [cytosol] + ATP [cytosol] + Spermidine [extracellular space] → ADP [cytosol] + Phosphate [cytosol] + H+ [cytosol] + Spermidine [cytosol]
   Genes: LS215_RS10780

3. putrescine transport via ABC system, EC 3.6.3.31
   H2O [cytosol] + ATP [cytosol] + Putrescine [extracellular space] → ADP [cytosol] + Phosphate [cytosol] + H+ [cytosol] + Putrescine [cytosol]
   Genes: LS215_RS10780

4. ATP phosphohydrolase (disaccharide-importing), EC 3.6.3.18
   H2O [cytosol] + ATP [cytosol] + Amylotriose [extracellular space] → ADP [cytosol] + Phosphate [cytosol] + H+ [cytosol] + Amylotriose [cytosol]
   Genes: LS215_RS05720 and LS215_RS05715 and LS215_RS06465 and LS215_RS05705

5. Maltose-ABC transport, EC 3.6.3.18, 3.6.3.19, 3.A.1.1.-
   H2O [cytosol] + ATP [cytosol] + Maltose [extracellular space] → ADP [cytosol] + Phosphate [cytosol] + H+ [cytosol] + Maltose [cytosol]
   Genes: LS215_RS05720 or (LS215_RS06465 and LS215_RS05715 and LS215_RS05705)

6. manganese transport in via proton symport, EC 2.A.55.-.-
   Mn2+ [extracellular space] + H+ [extracellular space] → Mn2+ [cytosol] + H+ [cytosol]
   Genes: LS215_RS12610 and LS215_RS04895

7. maltohexaose transport via ABC system
   H2O [cytosol] + ATP [cytosol] + Maltohexaose [extracellular space] → ADP [cytosol] + Phosphate [cytosol] + H+ [cytosol] + Maltohexaose [cytosol]
   Genes: LS215_RS06465 or LS215_RS05715 or LS215_RS05720 or LS215_RS05705

8. nonpolar-amino-acid-transporting ATPase, EC 3.6.3.22
   H2O [cytosol] + ATP [cytosol] + L-Isoleucine [extracellular space] → ADP [cytosol] + Phosphate [cytosol] + H+ [cytosol] + L-Isoleucine [cytosol]
   Genes: LS215_RS13090 or LS215_RS13100 or LS215_RS13095

9. nonpolar-amino-acid-transporting ATPase, EC 3.6.3.22
   H2O [cytosol] + ATP [cytosol] + L-Valine [extracellular space] → ADP [cytosol] + Phosphate [cytosol] + H+ [cytosol] + L-Valine [cytosol]
   Genes: LS215_RS13090 or LS215_RS13100 or LS215_RS13095

10. D-glucose transport via PEP:Pyr PTS
   D-Glucose [extracellular space] + Phosphoenolpyruvate [cytosol] → Pyruvate [cytosol] + D-glucose-6-phosphate [cytosol]

Genes: LS215_RS13090, LS215_RS13100, LS215_RS13095, LS215_RS10780, LS215_RS05720, LS215_RS05715, LS215_RS06465, LS215_RS05705, LS215_RS12610, LS215_RS04895

Subsystem: Transport, Inner Membrane